Tyrosine metabolism in Clostridium sp 7 2 43FAA
Subsystem of AGORA2 Clostridium sp 7 2 43FAA, a genome-scale metabolic model of Clostridium sp 7 2 43FAA, version 2.01. It holds 6 reactions and 8 genes.

1. 5 carboxy 2 oxohept 3 enedioate decarboxylation, EC 4.1.1.68
   5-Carboxy-2-oxohept-3-enedioate + proton -> 2-Hydroxyhepta-2-4-dienedioate + Carbon dioxide  (cytosol)
   Genes: 457396.3.peg.2666
   MetaNetX MNXR85217

2. Arogenate dehydrogenase (NAD+), EC 1.3.1.43
   L-Arogenate + Nicotinamide adenine dinucleotide <-> Carbon dioxide + Nicotinamide adenine dinucleotide - reduced + L-tyrosine  (cytosol)
   Genes: 457396.3.320_24.peg
   MetaNetX MNXR7251

3. 2-iminoacetate synthase
   S-Adenosyl-L-methionine + Nicotinamide adenine dinucleotide phosphate - reduced + L-tyrosine <-> 5-Deoxyadenosine + proton + Iminoglycine + L-methionine + Nicotinamide adenine dinucleotide phosphate + p-Cresol  (cytosol)
   Genes: 457396.3.2107.peg

4. Tyrosine Transaminase, EC 2.6.1.1, 2.6.1.5, 2.6.1.57, 2.6.1.9
   2-Oxoglutarate + L-tyrosine <-> 3-(4-hydroxyphenyl)pyruvate + L-glutamate  (cytosol)
   Genes: 457396.3.1290_21.peg or 457396.3.1946_21.peg or 457396.3.3224_17_20.peg or 457396.3.3224_17_20.peg or 457396.3.879_21.peg
   KEGG R00734; MetaNetX MNXR105000

5. prephenate dehydrogenase, EC 1.3.1.12
   Nicotinamide adenine dinucleotide + Prephenate -> 3-(4-hydroxyphenyl)pyruvate + Carbon dioxide + Nicotinamide adenine dinucleotide - reduced  (cytosol)
   Genes: 457396.3.320_24.peg
   MetaNetX MNXR4402

6. PrephenateNADP+ oxidoreductase(decarboxylating), EC 1.3.1.13
   Nicotinamide adenine dinucleotide phosphate + Prephenate -> 3-(4-hydroxyphenyl)pyruvate + Carbon dioxide + Nicotinamide adenine dinucleotide phosphate - reduced  (cytosol)
   Genes: 457396.3.peg.320
   MetaNetX MNXR4403

Genes: 457396.3.2107.peg, 457396.3.peg.2666, 457396.3.320_24.peg, 457396.3.peg.320, 457396.3.1290_21.peg, 457396.3.1946_21.peg, 457396.3.3224_17_20.peg, 457396.3.879_21.peg